A/V-type ATP synthase in Saccharolobus solfataricus P2

Genome GCF_000007005.1 (Crenarchaeota); 7 of 8 orthologous groups present.

- NtpA, Archaeal/vacuolar-type H+-ATPase catalytic subunit A/Vma1 (COG1155; EC 7.1.2.2): SSO_RS02865 (WP_009991074.1, 592 aa)
- NtpB, Archaeal/vacuolar-type H+-ATPase subunit B/Vma2 (COG1156; EC 7.1.2.2): SSO_RS02870 (WP_009991076.1, 463 aa)
- NtpI, Archaeal/vacuolar-type H+-ATPase subunit I/STV1 (COG1269; EC 7.1.2.2): SSO_RS02850 (WP_009991070.1, 701 aa)
- NtpE, Archaeal/vacuolar-type H+-ATPase subunit E/Vma4 (COG1390; EC 7.1.2.2): SSO_RS02860 (WP_009991072.1, 194 aa)
- NtpD, Archaeal/vacuolar-type H+-ATPase subunit D/Vma8 (COG1394; EC 7.1.2.2): SSO_RS02875 (WP_009991078.1, 213 aa)
- NtpF, Archaeal/vacuolar-type H+-ATPase subunit F/Vma7 (COG1436; EC 7.1.2.2): SSO_RS02855 (WP_009991071.1, 100 aa)
- NtpC, Archaeal/vacuolar-type H+-ATPase subunit C/Vma6 (COG1527; EC 7.1.2.2): SSO_RS02135 (WP_010922969.1, 326 aa)
Not found in this genome: NtpH (COG2811)
